Organism: Enterovibrio norvegicus FF-454. Proteins placed by automatic annotation (unreviewed entries).

Sub-pathway: AMP from IMP
Step 1 of 2: adenylosuccinate synthase (EC 6.3.4.4). Genes: purA (A1OK_11460, A0A1E5C4V9)
  IMP + L-aspartate + GTP = N(6)-(1,2-dicarboxyethyl)-AMP + GDP + phosphate + 2 H(+) [RHEA:15753]
Step 2 of 2: adenylosuccinate lyase (EC 4.3.2.2). Genes: A1OK_13290 (A0A1E5C2P4)
  (2S)-2-[5-amino-1-(5-phospho-beta-D-ribosyl)imidazole-4-carboxamido]succinate = 5-amino-1-(5-phospho-beta-D-ribosyl)imidazole-4-carboxamide + fumarate [RHEA:23920]
  N(6)-(1,2-dicarboxyethyl)-AMP = fumarate + AMP [RHEA:16853]

Pathway: AMP biosynthesis via de novo pathway (purine metabolism) in Enterovibrio norvegicus FF-454.
